Organism: Viridothelium virens. Proteins placed by automatic annotation (unreviewed entries).

Sub-pathway: dUMP from dCTP (dUTP route)
Step 2 of 2: dUTP diphosphatase (EC 3.6.1.23). Genes: EV356DRAFT_465924 (A0A6A6HAF7)
  dUTP + H2O = dUMP + diphosphate + H(+) [RHEA:10248]

Pathway: dUMP biosynthesis (pyrimidine metabolism) in Viridothelium virens.
